EMBL GEMs Sulfitobacter donghicola DSW 25 KCTC 12864 JCM 14565: Methylglyoxal Metabolism
Organism: Sulfitobacter donghicola DSW 25 KCTC 12864 JCM 14565
5 reactions and 4 genes.
The model file names no subsystems; reactions are grouped by the subsystem or pathway that their identifiers have in BiGG, VMH, KEGG or MetaCyc, so a group may be only a fragment of its pathway.

reaction | equation | compartment | EC | gene rule | PMID
Lacaldehyde reductase (R-propane-1,2-diol forming) | H+ + D-Lactaldehyde + NADH ⇌ (R)-Propane-1,2-diol + NAD+ | cytosol | 1.1.1.77 | WP_025057888.1 | -
Methylglyoxal synthase | Dihydroxyacetone phosphate → Methylglyoxal + Phosphate | cytosol | 4.2.3.3 | none (spontaneous) | -
Aldose reductase (methylglyoxal) | H+ + Methylglyoxal + NADPH → Acetol + NADP+ | cytosol | 1.1.1.- | WP_025058611.1 | -
Lactoylglutathione lyase | Reduced glutathione + Methylglyoxal → (R)-S-Lactoylglutathione | cytosol | 4.4.1.5 | WP_025058102.1 | -
Hydroxyacylglutathione hydrolase | H2O + (R)-S-Lactoylglutathione → Reduced glutathione + H+ + D-Lactate | cytosol | 3.1.2.6 | WP_025059155.1 | -